A KEGG organism pathway
Organism: Thermoanaerobacterium saccharolyticum (Prokaryotes > Bacteria > Clostridia > Thermoanaerobacterium)
Projected from a reference pathway through KEGG orthologs, so not all of it need apply to this organism.

Reaction sequence 1:
(1) Tetrahydrofolate <=> 5,10-Methylenetetrahydrofolate. 5,10-Methylenetetrahydrofolate + Glycine + H2O <=> Tetrahydrofolate + L-Serine (R00945, EC 2.1.2.1). Catalysed by glycine hydroxymethyltransferase: Tsac_1185.
(2) 5,10-Methylenetetrahydrofolate <=> 5,10-Methenyltetrahydrofolate. 5,10-Methylenetetrahydrofolate + NADP+ <=> 5,10-Methenyltetrahydrofolate + NADPH (R01220, EC 1.5.1.5). Catalysed by methylenetetrahydrofolate dehydrogenase (NADP+) / methenyltetrahydrofolate cyclohydrolase: Tsac_1928.
(3) 5,10-Methenyltetrahydrofolate <=> 10-Formyltetrahydrofolate. 5,10-Methenyltetrahydrofolate + H2O <=> 10-Formyltetrahydrofolate + H+ (R01655, EC 3.5.4.9). Catalysed by methylenetetrahydrofolate dehydrogenase (NADP+) / methenyltetrahydrofolate cyclohydrolase: Tsac_1928; methenyltetrahydrofolate cyclohydrolase: Tsac_0043.
(4) 10-Formyltetrahydrofolate <=> Tetrahydrofolate. Tetrahydrofolate + Formate + ATP <=> ADP + Orthophosphate + 10-Formyltetrahydrofolate (R00943, EC 6.3.4.3). Catalysed by formate--tetrahydrofolate ligase: Tsac_0941.

Further reactions:
5-Methyltetrahydrofolate <=> Tetrahydrofolate. 5-Methyltetrahydrofolate + L-Homocysteine <=> Tetrahydrofolate + L-Methionine (R00946, EC 2.1.1.13). Catalysed by 5-methyltetrahydrofolate--homocysteine methyltransferase: Tsac_1397.
Tetrahydrofolate <=> 5,10-Methylenetetrahydrofolate. [Protein]-S8-aminomethyldihydrolipoyllysine + Tetrahydrofolate <=> Dihydrolipoylprotein + 5,10-Methylenetetrahydrofolate + Ammonia (R04125, EC 2.1.2.10). Catalysed by glycine cleavage system T protein (aminomethyltransferase): Tsac_2342.
5,10-Methylenetetrahydrofolate => 5-Methyltetrahydrofolate. 5-Methyltetrahydrofolate + NAD+ <=> 5,10-Methylenetetrahydrofolate + NADH + H+ (R07168, EC 1.5.1.54). Catalysed by methylenetetrahydrofolate reductase (NADH): Tsac_1396.
5,10-Methenyltetrahydrofolate => Folinic acid. Folinic acid <=> 5,10-Methenyltetrahydrofolate + H2O (R02300, EC 2.1.2.10). Catalysed by glycine cleavage system T protein (aminomethyltransferase): Tsac_2342.
Folinic acid => 5,10-Methenyltetrahydrofolate. ATP + Folinic acid + H+ <=> ADP + Orthophosphate + 5,10-Methenyltetrahydrofolate (R02301, EC 6.3.3.2). Catalysed by glutamate formiminotransferase / 5-formyltetrahydrofolate cyclo-ligase: Tsac_0044.
5-Formiminotetrahydrofolate <=> Tetrahydrofolate. 5-Formiminotetrahydrofolate + L-Glutamate <=> Tetrahydrofolate + N-Formimino-L-glutamate (R02287, EC 2.1.2.5). Catalysed by glutamate formiminotransferase / 5-formyltetrahydrofolate cyclo-ligase: Tsac_0044.
5,10-Methenyltetrahydrofolate => Tetrahydrofolate. 5'-Phosphoribosylglycinamide + 5,10-Methenyltetrahydrofolate + H2O <=> 5'-Phosphoribosyl-N-formylglycinamide + Tetrahydrofolate (R04326, EC 2.1.2.2). Catalysed by phosphoribosylglycinamide formyltransferase 1: Tsac_2579.
Folinic acid => Tetrahydrofolate. Folinic acid + L-Glutamate <=> Tetrahydrofolate + N-Formyl-L-glutamate (R03189, EC 2.1.2.5). Catalysed by glutamate formiminotransferase / 5-formyltetrahydrofolate cyclo-ligase: Tsac_0044.
10-Formyltetrahydrofolate => Tetrahydrofolate. L-Methionyl-tRNA + 10-Formyltetrahydrofolate <=> Tetrahydrofolate + N-Formylmethionyl-tRNA (R03940, EC 2.1.2.9). Catalysed by methionyl-tRNA formyltransferase: Tsac_1720.
10-Formyltetrahydrofolate <=> Tetrahydrofolate. 10-Formyltetrahydrofolate + 5'-Phosphoribosylglycinamide <=> Tetrahydrofolate + 5'-Phosphoribosyl-N-formylglycinamide (R04325, EC 2.1.2.2). Catalysed by phosphoribosylglycinamide formyltransferase 1: Tsac_2579.
10-Formyltetrahydrofolate <=> Tetrahydrofolate. 10-Formyltetrahydrofolate + 1-(5'-Phosphoribosyl)-5-amino-4-imidazolecarboxamide <=> Tetrahydrofolate + 1-(5'-Phosphoribosyl)-5-formamido-4-imidazolecarboxamide (R04560, EC 2.1.2.3). Catalysed by phosphoribosylaminoimidazolecarboxamide formyltransferase / IMP cyclohydrolase: Tsac_2578.

Name of this pathway: One carbon pool by folate - Thermoanaerobacterium saccharolyticum
KEGG pathway tsh00670
Class: Metabolism > Metabolism of cofactors and vitamins

Modules complete in this genome:
C1-unit interconversion, prokaryotes (M00140)
Glycine cleavage system (M00621)
